Organism: Homo sapiens

Predicted complexes listed under this subunit:
1. [this subunit], CRTC2 [hu.MAP]
2. INPP5B, [this subunit], PHETA2, PHETA1, PLEKHJ1 [hu.MAP2]
3. INPP5B, [this subunit], PHETA2, PHETA1, CARD9, PLEKHJ1 [hu.MAP2]
4. DENND4B, INPP5B, [this subunit], PHETA2, PHETA1, PLEKHJ1 [hu.MAP3]

Subunit: OCRL